Organism: Undibacterium pigrum. Proteins placed by automatic annotation (unreviewed entries).

Sub-pathway: acetoacetate from (S)-3-hydroxy-3-methylglutaryl-CoA
Step 1 of 1: hydroxymethylglutaryl-CoA lyase (EC 4.1.3.4). Genes: DFR42_11153 (A0A318IXJ0)
  (3S)-3-hydroxy-3-methylglutaryl-CoA = acetoacetate + acetyl-CoA [RHEA:24404]

Pathway: (S)-3-hydroxy-3-methylglutaryl-CoA degradation (metabolic intermediate metabolism) in Undibacterium pigrum.
